5-methoxycarbonylmethyl-2-thiouridine-tRNA biosynthesis in Cyanistes caeruleus

Class: tRNA modification. Proteins placed by automatic annotation (unreviewed entries).

Member: tRNA carboxymethyluridine synthase (EC 2.3.1.311). Genes: ELP3 (A0A8C0VDY6)
  uridine(34) in tRNA + acetyl-CoA + S-adenosyl-L-methionine + H2O = 5-(carboxymethyl)uridine(34) in tRNA + 5'-deoxyadenosine + L-methionine + CoA + 2 H(+) [RHEA:61020]
Other members. Genes: URM1 (A0A8C0UE56), ELP6 (A0A8C0URM4), ELP2 (A0A8C0UTG9), ELP4 (A0A8C0UZU2), CTU2 (A0A8C0V0G6), ELP1 (A0A8C0V1D0)
